A KEGG organism pathway
Organism: Tritonibacter mobilis (Prokaryotes > Bacteria > Alphaproteobacteria > Tritonibacter)
Genes are placed on KEGG's reference pathway by orthology. The organism may not use every step.

Interactions and regulation (reference wiring, genes placed by orthology)
K529_007165 [iscS] activates sseA.
K529_007165 [iscS] activates K529_006275 [tusA].
K529_020325 [moaD] binds K529_015870 [moeZR].
K529_020325 [moaD] activates K529_020330 [MOCS2B].
K529_007165 [iscS] activates K529_015870 [moeZR].

Genes
K529_007165: aminotransferase [K04487; EC 2.8.1.7]
sseA (K529_012665): 3-mercaptopyruvate sulfurtransferase [K01011; EC 2.8.1.1, 2.8.1.2]
K529_006275: preprotein translocase subunit TatB [K04085; EC 2.8.1.-]
K529_006565: tRNA 2-thiouridine(34) synthase MnmA [K00566; EC 2.8.1.13]
K529_020330: molybdenum cofactor biosynthesis protein MoaE [K03635; EC 2.8.1.12]
K529_009720: cyclic pyranopterin phosphate synthase [K03639; EC 4.1.99.22]
K529_020325: molybdopterin synthase sulfur carrier subunit [K03636]
K529_015870: thiamine biosynthesis protein ThiF [K21147; EC 2.7.7.80, 2.7.7.-, 2.8.1.11, 2.8.1.-]
moaC (K529_007695): cyclic pyranopterin monophosphate synthase accessory protein [K03637; EC 4.6.1.17]
K529_020430: molybdenum cofactor biosynthesis protein [K03638; EC 2.7.7.75]
K529_015855: thiamine biosynthesis protein ThiS [K03154]

Name of this pathway: Sulfur relay system - Tritonibacter mobilis
KEGG pathway rmb04122
Class: Genetic Information Processing > Folding, sorting and degradation
